KBase model GCF_000009705.1: One carbon pool by folate
Organism: Nostoc sp. PCC 7120 = FACHB-418
6 reactions and 3 genes.
The model file names no subsystems; reactions are grouped by the subsystem or pathway that their identifiers have in BiGG, VMH, KEGG or MetaCyc, so a group may be only a fragment of its pathway.

1. 5-methyltetrahydrofolate:NADP+ oxidoreductase, EC 1.5.1.20
   NADP + 5-Methyltetrahydrofolate ⇌ NADPH + H+ + 5-10-Methylenetetrahydrofolate  (cytosol)
   Genes: PCC7120DELTA_RS05785

2. 5,10-methylenetetrahydrofolate:NADP+ oxidoreductase, EC 1.5.1.5
   NADP + 5-10-Methylenetetrahydrofolate ⇌ NADPH + 5-10-Methenyltetrahydrofolate  (cytosol)
   Genes: PCC7120DELTA_RS03035

3. 5,10-Methenyltetrahydrofolate 5-hydrolase(decyclizing), EC 3.5.4.9
   H2O + 5-10-Methenyltetrahydrofolate ⇌ H+ + 10-Formyltetrahydrofolate  (cytosol)
   Genes: PCC7120DELTA_RS03035

4. 5-methyltetrahydrofolate:NAD+ oxidoreductase, EC 1.5.1.20
   NAD + 5-Methyltetrahydrofolate ⇌ NADH + H+ + 5-10-Methylenetetrahydrofolate  (cytosol)
   Genes: PCC7120DELTA_RS05785

5. 5-Formyltetrahydrofolate cyclo-ligase (ADP-forming), EC 6.3.3.2
   ATP + 5-Formyltetrahydrofolate → ADP + Phosphate + 5-10-Methenyltetrahydrofolate  (cytosol)
   Genes: PCC7120DELTA_RS25735

6. 5,6,7,8-Tetrahydrofolate:NADP+ oxidoreductase, EC 1.5.1.3
   NADPH + H+ + Dihydrofolate → NADP + Tetrahydrofolate  (cytosol)